# ABC transporters - Caballeronia insecticola
KEGG pathway buo02010
Organism: Caballeronia insecticola (Prokaryotes > Bacteria > Betaproteobacteria > Caballeronia)
Genes are placed on KEGG's reference pathway by orthology. The organism may not use every step.
Class: Environmental Information Processing > Membrane transport

[Interactions and regulation (reference wiring, genes placed by orthology)]
  Sulfate/Thiosulfate is linked to the complex of cysA + cysW + BRPE64_ACDS12960 [cysU] + BRPE64_BCDS11030 [cysP] (relation type not given).
  Orthophosphate is linked to the complex of pstB + pstA + pstC + pstS (relation type not given).
  L-Lysine/L-Arginine/L-Ornithine is linked to the complex of BRPE64_ACDS10900 [argT] group (BRPE64_ACDS10900 [argT], BRPE64_BCDS03500 [argT], BRPE64_BCDS04400 [argT], BRPE64_BCDS08790 [argT], BRPE64_BCDS10330 [argT], BRPE64_BCDS13480 [argT], BRPE64_ECDS01700 [argT]) + BRPE64_ACDS08210 [hisQ]/BRPE64_ACDS10800 [hisQ]/BRPE64_ECDS01730 [hisQ] + BRPE64_ACDS08200 [hisM]/BRPE64_ACDS10810 [hisM]/BRPE64_ECDS01720 [hisM] + BRPE64_ACDS08190 [hisP]/BRPE64_ACDS10820 [hisP]/BRPE64_ECDS01710 [hisP] (relation type not given).
  Orthophosphoric monoester is linked to the complex of phnC + BRPE64_BCDS01920 [phnE] + phnD (relation type not given).
  L-Histidine is linked to the complex of BRPE64_ACDS08190 [hisP]/BRPE64_ACDS10820 [hisP]/BRPE64_ECDS01710 [hisP] + BRPE64_ACDS08210 [hisQ]/BRPE64_ACDS10800 [hisQ]/BRPE64_ECDS01730 [hisQ] + BRPE64_ACDS08200 [hisM]/BRPE64_ACDS10810 [hisM]/BRPE64_ECDS01720 [hisM] + BRPE64_ACDS20920 [hisJ] (relation type not given).
  Alkanesulfonate is linked to the complex of ssuB group (ssuB, BRPE64_ACDS16020 [ssuB], BRPE64_BCDS02280 [ssuB], BRPE64_BCDS11100 [ssuB], BRPE64_CCDS02930 [ssuB], BRPE64_DCDS00920 [ssuB], BRPE64_DCDS10500 [ssuB]) + BRPE64_ACDS16010 [ssuC] group (BRPE64_ACDS16010 [ssuC], BRPE64_BCDS02290 [ssuC], BRPE64_BCDS11090 [ssuC], BRPE64_CCDS02940 [ssuC], BRPE64_DCDS00910 [ssuC], BRPE64_DCDS05570 [ssuC], BRPE64_DCDS10510 [ssuC], BRPE64_DCDS10520 [ssuC]) + tauA group (tauA, BRPE64_ACDS16030 [ssuA], BRPE64_BCDS02260 [ssuA], BRPE64_BCDS11080 [ssuA], BRPE64_CCDS02920 [ssuA], BRPE64_DCDS00930 [ssuA], BRPE64_DCDS05550 [ssuA], BRPE64_DCDS10530 [ssuA]) (relation type not given).
  L-Glutamate/L-Aspartate is linked to the complex of BRPE64_ACDS03240 [gltL]/BRPE64_ECDS01040 [gltL] + gltJ + gltK + BRPE64_ACDS03210 [gltI]/BRPE64_ACDS04610 [gltI] (relation type not given).
  Fe3+ is linked to the complex of BRPE64_DCDS11750 [afuC] + BRPE64_DCDS11760 [afuB] + BRPE64_DCDS03340 [afuA] (relation type not given).
  Molybdate is linked to the complex of modC + modB + modA/BRPE64_CCDS03710 [modA]/BRPE64_DCDS10430 [modA] (relation type not given).
  L-Cystine is linked to the complex of BRPE64_ACDS16310 [tcyB] + BRPE64_ACDS16300 [tcyA] (relation type not given).
  L-Amino acid is linked to BRPE64_ECDS01770 [aapJ] (relation type not given).
  L-Glutamate is linked to the complex of BRPE64_ECDS02530 [gluA] + BRPE64_ECDS02500 [gluD] + BRPE64_ECDS02510 [gluC] + BRPE64_ECDS02520 [gluB] (relation type not given).
  Putrescine is linked to the complex of potI + potG + potF + potH (relation type not given).
  2-Aminoethylphosphonate is linked to the complex of BRPE64_BCDS03370 [phnV] + BRPE64_BCDS03350 [phnT] + BRPE64_BCDS03340 [phnS] + BRPE64_BCDS03360 [phnU] (relation type not given).
  Maltose/Maltodextrin is linked to malK group (malK, BRPE64_ACDS05350 [malK], BRPE64_ACDS08090 [msmX], BRPE64_BCDS09800 [msmX]) (relation type not given).
  Betaine/Choline/L-Proline is linked to the complex of proV + proW + BRPE64_BCDS13610 [proX] group (BRPE64_BCDS13610 [proX], BRPE64_BCDS13670 [proX], BRPE64_BCDS13730 [proX], BRPE64_BCDS14010 [proX]) (relation type not given).
  Betaine/Choline/L-Proline is linked to the complex of BRPE64_DCDS09390 [opuA] + yehW/BRPE64_DCDS09380 [opuBD] + BRPE64_DCDS09410 [opuC] (relation type not given).
  Galactose oligosaccharide/Cyclomaltodextrin/Maltodextrin is linked to malK group (relation type not given).
  L-Valine/L-Leucine/L-Isoleucine is linked to the complex of BRPE64_ACDS05980 [livF] group (BRPE64_ACDS05980 [livF], BRPE64_ACDS18890 [livF], BRPE64_ACDS27730 [livF], BRPE64_ACDS27830 [livF], BRPE64_BCDS07960 [livF], BRPE64_BCDS10530 [livF], BRPE64_ECDS00140 [livF], BRPE64_ECDS02820 [livF]) + livG group (livG, BRPE64_ACDS27740 [livG], BRPE64_BCDS07970 [livG], BRPE64_ACDS18900 [livG], BRPE64_ACDS27840 [livG], BRPE64_BCDS10540 [livG], BRPE64_ECDS00130 [livG]) + BRPE64_ACDS05960 [livM] group (BRPE64_ACDS05960 [livM], BRPE64_ACDS18910 [livM], BRPE64_ACDS27800 [livM], BRPE64_DCDS02660 [livM], BRPE64_ECDS00120 [livM]) + BRPE64_ACDS05950 [livH] group (BRPE64_ACDS05950 [livH], BRPE64_ACDS18920 [livH], BRPE64_ACDS27750 [livH], BRPE64_ACDS27810 [livH], BRPE64_BCDS07980 [livH], BRPE64_BCDS10550 [livH], BRPE64_DCDS02650 [livH], BRPE64_ECDS00110 [livH]) + livK group (livK, yggV, BRPE64_ACDS01510 [livK], BRPE64_ACDS05940 [livK], BRPE64_ACDS06240 [livK], BRPE64_ACDS17590 [livK], BRPE64_ACDS27760 [livK], BRPE64_ACDS27780 [livK], BRPE64_ACDS27820 [livK], BRPE64_ACDS28660 [livK], BRPE64_BCDS10520 [livK], BRPE64_BCDS13450 [livK], BRPE64_CCDS02440 [livK], BRPE64_CCDS07930 [livK], BRPE64_DCDS02640 [livK], BRPE64_DCDS08660 [livK], BRPE64_ECDS00100 [livK], BRPE64_ECDS00880 [livK]) (relation type not given).
  Melibiose/Raffinose/Isomaltotriose is linked to BRPE64_ACDS08090 [msmX]/BRPE64_BCDS09800 [msmX] (relation type not given).
  Mannitol/D-Sorbitol is linked to the complex of malK group + BRPE64_ACDS05330 [smoG] + BRPE64_ACDS05320 [smoF] + BRPE64_ACDS05310 [smoE] (relation type not given).
  D-Methionine is linked to the complex of metN + metI + metQ/BRPE64_ACDS02190 [metQ]/BRPE64_DCDS08810 [metQ] (relation type not given).
  Urea is linked to the complex of BRPE64_ACDS21150 [urtE]/BRPE64_CCDS02420 [urtE] + BRPE64_ACDS21140 [urtD]/BRPE64_CCDS02410 [urtD] + BRPE64_ACDS21130 [urtC]/BRPE64_CCDS02400 [urtC] + BRPE64_ACDS21120 [urtB]/BRPE64_CCDS02390 [urtB] + BRPE64_ACDS21110 [urtA]/BRPE64_CCDS02380 [urtA] (relation type not given).
  Sucrose/Maltose/alpha,alpha-Trehalose is linked to BRPE64_ACDS08090 [msmX]/BRPE64_BCDS09800 [msmX] (relation type not given).
  Oligopeptide is linked to the complex of oppF/BRPE64_CCDS06180 [oppF] + oppD/BRPE64_CCDS06190 [oppD] + oppC + oppB + oppA (relation type not given).
  Dipeptide/Heme/5-Aminolevulinate is linked to the complex of dppF + dppD + dppC + dppB + BRPE64_ACDS01030 [dppA]/BRPE64_ACDS26840 [dppA]/BRPE64_DCDS01890 [dppA] (relation type not given).
  alpha,alpha-Trehalose/Maltose is linked to malK/BRPE64_ACDS05350 [malK] (relation type not given).
  Glutathione is linked to the complex of BRPE64_BCDS03950 [gsiA] + BRPE64_BCDS03980 [gsiD] + BRPE64_BCDS03970 [gsiC] + BRPE64_BCDS03960 [gsiB] (relation type not given).
  Cellobiose is linked to BRPE64_ACDS08090 [msmX]/BRPE64_BCDS09800 [msmX] (relation type not given).
  alpha-1,5-L-Arabinobiose/alpha-1,5-L-Arabinotriose/alpha-1,5-L-Arabinotetraose is linked to BRPE64_ACDS08090 [msmX]/BRPE64_BCDS09800 [msmX] (relation type not given).
  Chitobiose is linked to BRPE64_ACDS08090 [msmX]/BRPE64_BCDS09800 [msmX] (relation type not given).
  Phospholipid is linked to the complex of BRPE64_ACDS01650 [mlaF]/BRPE64_ACDS25190 [mlaF] + BRPE64_ACDS01640 [mlaE]/BRPE64_ACDS25180 [mlaE] + BRPE64_ACDS25150 [mlaC]/BRPE64_BCDS00860 [mlaC] + BRPE64_ACDS01660 [mlaD]/BRPE64_ACDS25170 [mlaD] + BRPE64_ACDS25140 [mlaB] (relation type not given).
  D-Glucose/D-Mannose is linked to the complex of BRPE64_ACDS08090 [msmX]/BRPE64_BCDS09800 [msmX] + BRPE64_ACDS08100 [gtsC] + BRPE64_ACDS08110 [gtsB] + BRPE64_ACDS08120 [gtsA] (relation type not given).
  Adenosine/Inosine/Uridine is linked to the complex of BRPE64_ACDS12450 [bmpA]/BRPE64_CCDS07410 [bmpA] + BRPE64_ACDS12440 [nupC]/BRPE64_CCDS07380 [nupC] + BRPE64_ACDS12420 [nupA]/BRPE64_CCDS07400 [nupA] + BRPE64_ACDS12430 [nupB]/BRPE64_CCDS07390 [nupB] (relation type not given).
  L-Arabinose is linked to the complex of BRPE64_ACDS23520 [araG] + araH + BRPE64_ACDS23530 [araF] (relation type not given).
  D-Xylose is linked to the complex of BRPE64_CCDS03650 [xylG] + xylH + xylF (relation type not given).
  AI-2/D-Ribose/D-Xylose is linked to the complex of BRPE64_ACDS14080 [rbsA] group (BRPE64_ACDS14080 [rbsA], BRPE64_BCDS11740 [rbsA], BRPE64_BCDS13380 [rbsA], BRPE64_CCDS02520 [rbsA], BRPE64_CCDS03320 [rbsA], BRPE64_CCDS05480 [rbsA], BRPE64_DCDS01800 [rbsA], BRPE64_DCDS05090 [rbsA], BRPE64_DCDS12040 [rbsA]) + BRPE64_ACDS14090 [rbsC] group (BRPE64_ACDS14090 [rbsC], BRPE64_BCDS11730 [rbsC], BRPE64_BCDS13370 [rbsC], BRPE64_CCDS02500 [rbsC], BRPE64_CCDS03330 [rbsC], BRPE64_CCDS03340 [rbsC], BRPE64_CCDS05490 [rbsC], BRPE64_DCDS01810 [rbsC], BRPE64_DCDS12050 [rbsC]) + BRPE64_ACDS14060 [rbsB] group (BRPE64_ACDS14060 [rbsB], BRPE64_BCDS11750 [rbsB], BRPE64_BCDS13360 [rbsB], BRPE64_BCDS14190 [rbsB], BRPE64_CCDS02510 [rbsB], BRPE64_CCDS03310 [rbsB], BRPE64_CCDS03360 [rbsB], BRPE64_CCDS05500 [rbsB], BRPE64_DCDS01790 [rbsB], BRPE64_DCDS05100 [rbsB], BRPE64_DCDS12000 [rbsB], BRPE64_DCDS12060 [rbsB]) (relation type not given).
  D-Galactofuranose is linked to the complex of ytfQ/BRPE64_DCDS02820 [ytfQ] + ytfR/BRPE64_DCDS02810 [ytfR] + ytfT group (ytfT, yjfF, BRPE64_DCDS02790 [ytfT], BRPE64_DCDS02800 [ytfT]) (relation type not given).
  D-Rhamnose is linked to the complex of BRPE64_BCDS05750 [rhaT] + BRPE64_BCDS05770 [rhaQ] + BRPE64_BCDS05760 [rhaP] + BRPE64_BCDS05780 [rhaS] (relation type not given).
  sn-Glycerol 3-phosphate is linked to the complex of BRPE64_ACDS25310 [ugpC] + ugpE + BRPE64_ACDS25340 [ugpA] + ugpB (relation type not given).
  Glycerol is linked to the complex of BRPE64_CCDS05770 [glpS] + BRPE64_CCDS05800 [glpQ] + BRPE64_CCDS05790 [glpP] + BRPE64_CCDS05820 [glpV] + BRPE64_CCDS05780 [glpT] (relation type not given).

[Genes]
  BRPE64_BCDS11030: putative ABC sulfate transporter periplasmic ligand binding protein [K02048]
  BRPE64_ACDS12950: thiosulphate-binding protein [K23163]
  BRPE64_ACDS12960: sulfate ABC transporter inner membrane subunit CysT [K02046]
  cysW (BRPE64_ACDS12970): sulfate ABC transporter inner membrane subunit CysW [K02047]
  cysA (BRPE64_ACDS12980): sulfate ABC transporter ATPase subunit [K02045; EC 7.3.2.3]
  BRPE64_ACDS16030: NMT1/THI5 like domain protein [K15553]
  BRPE64_BCDS02260: ABC nitrate/sulfonate/bicarbonate family transporter periplasmic ligand binding protein [K15553]
  BRPE64_BCDS11080: extracellular solute-binding protein family 3 [K15553]
  BRPE64_CCDS02920: NMT1/THI5 like domain protein [K15553]
  tauA (BRPE64_CCDS02970): extracellular solute-binding protein [K15553]
  BRPE64_DCDS00930: ABC nitrate/sulfonate/bicarbonate family transporter periplasmic ligand binding protein [K15553]
  BRPE64_DCDS05550: aliphatic sulfonates family ABC transporter periplasmic ligand-binding protein [K15553]
  BRPE64_DCDS10530: ABC nitrate/sulfonate/bicarbonate family transporter periplasmic ligand binding protein [K15553]
  BRPE64_ACDS16010: binding-protein-dependent transport systems inner membrane component [K15554]
  BRPE64_BCDS02290: binding-protein-dependent transport systems inner membrane component [K15554]
  BRPE64_BCDS11090: putative transport system permease [K15554]
  BRPE64_CCDS02940: binding-protein-dependent transport systems inner membrane component [K15554]
  BRPE64_DCDS00910: binding-protein-dependent transport systems inner membrane component [K15554]
  BRPE64_DCDS05570: binding-protein-dependent transport systems inner membrane component [K15554]
  BRPE64_DCDS10510: binding-protein-dependent transport systems inner membrane component [K15554]
  BRPE64_DCDS10520: binding-protein-dependent transport systems inner membrane component [K15554]
  BRPE64_ACDS16020: ABC transporter related protein [K15555; EC 7.6.2.14]
  BRPE64_BCDS02280: ABC transporter related protein [K15555; EC 7.6.2.14]
  BRPE64_BCDS11100: nitrate ABC transporter ATP-binding protein putative [K15555; EC 7.6.2.14]
  BRPE64_CCDS02930: ABC transporter related [K15555; EC 7.6.2.14]
  BRPE64_DCDS00920: ABC transporter related [K15555; EC 7.6.2.14]
  ssuB (BRPE64_DCDS05580): ABC transporter related [K15555; EC 7.6.2.14]
  BRPE64_DCDS10500: aliphatic sulfonate import ATP-binding protein SsuB 2 [K15555; EC 7.6.2.14]
  BRPE64_CCDS03710: extracellular solute-binding protein family 1 [K02020]
  modA (BRPE64_DCDS00260): molybdenum ABC transporter periplasmic molybdate-binding protein [K02020]
  BRPE64_DCDS10430: putative uncharacterized protein [K02020]
  modB (BRPE64_DCDS00250): molybdenum transport system permease protein [K02018]
  modC (BRPE64_DCDS00240): molybdenum import ATP-binding protein ModC [K02017; EC 7.3.2.5]
  BRPE64_DCDS03340: putative ABC transporter substrate-binding protein [K02012]
  BRPE64_DCDS11760: binding-protein-dependent transport systems inner membrane component [K02011]
  BRPE64_DCDS11750: putative ABC transporter ATP-binding protein [K02010; EC 7.2.2.7]
  potF (BRPE64_ACDS13370): extracellular solute-binding protein family 1 [K11073]
  potI (BRPE64_ACDS13400): ornithine carbamoyltransferase [K11074]
  potH (BRPE64_ACDS13390): binding-protein-dependent transport systems inner membrane component [K11075]
  potG (BRPE64_ACDS13380): spermidine/putrescine ABC transporter ATPase subunit [K11076; EC 7.6.2.16]
  BRPE64_BCDS03340: 2-aminoethylphosphonate ABC transporter 2-aminoethylphosphonate binding protein [K11081]
  BRPE64_BCDS03370: ABC transporter inner membrane subunit [K11082]
  BRPE64_BCDS03360: ABC transporter inner membrane subunit [K11083]
  BRPE64_BCDS03350: 2-aminoethylphosphonate ABC transport system ATP-binding component PhnT [K11084]
  BRPE64_BCDS13610: substrate-binding region of ABC-type glycine betaine transport system [K02002]
  BRPE64_BCDS13670: ABC proline/glycine betaine transporter periplasmic ligand binding protein [K02002]
  BRPE64_BCDS13730: substrate-binding region of ABC-type glycine betaine transport system [K02002]
  BRPE64_BCDS14010: ABC proline/glycine betaine transporter periplasmic ligand binding protein [K02002]
  proW (BRPE64_BCDS14030): choline ABC transporter permease protein [K02001]
  proV (BRPE64_BCDS14040): glycine betaine/L-proline ABC transporter ATPase subunit [K02000; EC 7.6.2.9]
  BRPE64_DCDS09410: substrate-binding region of ABC-type glycine betaine transport system [K05845]
  BRPE64_DCDS09380: binding-protein-dependent transport systems inner membrane component [K05846]
  yehW (BRPE64_DCDS09400): binding-protein-dependent transport systems inner membrane component [K05846]
  BRPE64_DCDS09390: glycine betaine/L-proline ABC transporter ATPase subunit [K05847; EC 7.6.2.9]
  BRPE64_ACDS05350: ABC transporter related [K10111; EC 7.5.2.-]
  malK (BRPE64_DCDS03240): sugar ABC transporter [K10111; EC 7.5.2.-]
  BRPE64_ACDS08090: ABC transporter related [K10112; EC 7.5.2.-]
  BRPE64_BCDS09800: spermidine/putrescine import ATP-binding protein potA [K10112; EC 7.5.2.-]
  BRPE64_ACDS05310: extracellular solute-binding protein family 1 [K10227]
  BRPE64_ACDS05320: binding-protein-dependent transport systems inner membrane component [K10228]
  BRPE64_ACDS05330: binding-protein-dependent transport systems inner membrane component [K10229]
  BRPE64_ACDS25150: toluene tolerance family protein [K07323]
  BRPE64_BCDS00860: toluene tolerance family protein [K07323]
  BRPE64_ACDS01660: mammalian cell entry related domain protein [K02067]
  BRPE64_ACDS25170: putative signal peptide protein toluene tolerance Ttg2C-like protein [K02067]
  BRPE64_ACDS01640: putative membrane protein [K02066]
  BRPE64_ACDS25180: putative uncharacterized protein [K02066]
  BRPE64_ACDS25140: putative uncharacterized protein [K07122]
  BRPE64_ACDS01650: ABC transporter related [K02065]
  BRPE64_ACDS25190: ABC transporter related [K02065]
  BRPE64_ACDS12450: basic membrane lipoprotein [K07335]
  BRPE64_CCDS07410: basic membrane lipoprotein [K07335]
  BRPE64_ACDS12430: inner-membrane translocator [K23535]
  BRPE64_CCDS07390: inner-membrane translocator [K23535]
  BRPE64_ACDS12440: nucleoside ABC transporter membrane protein [K23536]
  BRPE64_CCDS07380: inner-membrane translocator [K23536]
  BRPE64_ACDS12420: ABC transporter related [K23537]
  BRPE64_CCDS07400: ABC transporter related [K23537]
  BRPE64_ACDS08120: extracellular solute-binding protein family 1 [K17315]
  BRPE64_ACDS08110: carbohydrate ABC transporter membrane protein 1 CUT1 family [K17316]
  BRPE64_ACDS08100: binding-protein-dependent transport systems inner membrane component [K17317]
  BRPE64_ACDS14060: periplasmic binding protein/LacI transcriptional regulator [K10439]
  BRPE64_BCDS11750: ABC sugar transporter periplasmic ligand binding protein [K10439]
  BRPE64_BCDS13360: ABC sugar transporter periplasmic ligand binding protein [K10439]
  BRPE64_BCDS14190: monosaccharide ABC transporter substrate-binding protein CUT2 family [K10439]
  BRPE64_CCDS02510: putative sugar (D-ribose) ABC transporter [K10439]
  BRPE64_CCDS03310: putative simple sugar transport system substrate-binding protein [K10439]
  BRPE64_CCDS03360: putative ABC transporter [K10439]
  BRPE64_CCDS05500: ABC sugar transporter periplasmic ligand binding protein [K10439]
  BRPE64_DCDS01790: monosaccharide ABC transporter substrate-binding protein CUT2 family [K10439]
  BRPE64_DCDS05100: periplasmic binding protein/LacI transcriptional regulator [K10439]
  BRPE64_DCDS12000: periplasmic binding protein/LacI transcriptional regulator [K10439]
  BRPE64_DCDS12060: periplasmic binding protein/LacI transcriptional regulator [K10439]
  BRPE64_ACDS14090: putative ribose transport system permease protein [K10440]
  BRPE64_BCDS11730: inner-membrane translocator [K10440]
  BRPE64_BCDS13370: monosaccharide-transporting ATPase [K10440]
  BRPE64_CCDS02500: probable sugar ABC transporter permease protein [K10440]
  BRPE64_CCDS03330: inner-membrane translocator [K10440]
  BRPE64_CCDS03340: inner-membrane translocator [K10440]
  BRPE64_CCDS05490: monosaccharide-transporting ATPase [K10440]
  BRPE64_DCDS01810: inner-membrane translocator [K10440]
  BRPE64_DCDS12050: monosaccharide-transporting ATPase [K10440]
  BRPE64_ACDS14080: ABC transporter related [K10441; EC 7.5.2.7]
  BRPE64_BCDS11740: ABC transporter related protein [K10441; EC 7.5.2.7]
  BRPE64_BCDS13380: ABC transporter related protein [K10441; EC 7.5.2.7]
  BRPE64_CCDS02520: ABC transporter related [K10441; EC 7.5.2.7]
  BRPE64_CCDS03320: ABC transporter related protein [K10441; EC 7.5.2.7]
  BRPE64_CCDS05480: ABC transporter related [K10441; EC 7.5.2.7]
  BRPE64_DCDS01800: ribose import ATP-binding protein RbsA 1 [K10441; EC 7.5.2.7]
  BRPE64_DCDS05090: sugar ABC transporter ATPase component [K10441; EC 7.5.2.7]
  BRPE64_DCDS12040: ABC transporter carbohydrate uptake transporter-2 (CUT2) family ATP-binding protein [K10441; EC 7.5.2.7]
  BRPE64_ACDS23530: monosaccharide-transporting ATPase [K10537]
  araH (BRPE64_ACDS23510): monosaccharide-transporting ATPase [K10538]
  BRPE64_ACDS23520: arabinose import ATP-binding protein AraG [K10539; EC 7.5.2.12]
  ytfQ (BRPE64_CCDS07540): periplasmic binding protein/LacI transcriptional regulator [K23508]
  BRPE64_DCDS02820: periplasmic binding protein/LacI transcriptional regulator [K23508]
  ytfT (BRPE64_CCDS07560): inner-membrane translocator [K23509]
  yjfF (BRPE64_CCDS07570): inner-membrane translocator [K23509]
  BRPE64_DCDS02790: inner-membrane translocator [K23509]
  BRPE64_DCDS02800: inner-membrane translocator [K23509]
  ytfR (BRPE64_CCDS07550): ABC transporter related protein [K10820; EC 7.5.2.9]
  BRPE64_DCDS02810: ABC transporter related protein [K10820; EC 7.5.2.9]
  xylF (BRPE64_CCDS03660): putative sugar ABC transporter substrate-binding protein [K10543]
  xylH (BRPE64_CCDS03640): sugar ABC transporter [K10544]
  BRPE64_CCDS03650: probable sugar ABC transporter ATP-binding protein [K10545; EC 7.5.2.10]
  BRPE64_BCDS05780: rhamnose ABC transporter periplasmic rhamnose-binding protein [K10559]
  BRPE64_BCDS05760: inner-membrane translocator [K10560]
  BRPE64_BCDS05770: inner-membrane translocator [K10561]
  BRPE64_BCDS05750: ABC transporter related protein [K10562; EC 7.5.2.-]
  BRPE64_CCDS05820: extracellular solute-binding protein family 1 [K17321]
  BRPE64_CCDS05790: binding-protein-dependent transport systems inner membrane component [K17322]
  BRPE64_CCDS05800: binding-protein-dependent transport systems inner membrane component [K17323]
  BRPE64_CCDS05770: ABC transporter related protein [K17324]
  BRPE64_CCDS05780: ABC transporter related protein [K17325]
  ugpB (BRPE64_ACDS25350): extracellular solute-binding protein family 1 [K05813]
  BRPE64_ACDS25340: binding-protein-dependent transport systems inner membrane component [K05814]
  ugpE (BRPE64_ACDS25330): binding-protein-dependent transport systems inner membrane component [K05815]
  BRPE64_ACDS25310: sn-glycerol-3-phosphate import ATP-binding protein UgpC [K05816; EC 7.6.2.10]
  pstS (BRPE64_ACDS19290): phosphate ABC transporter periplasmic phosphate-binding protein [K02040]
  pstC (BRPE64_ACDS19280): phosphate ABC transporter inner membrane subunit PstC [K02037]
  pstA (BRPE64_ACDS19270): phosphate ABC transporter inner membrane subunit PstA [K02038]
  pstB (BRPE64_ACDS19260): phosphate ABC transporter ATPase subunit [K02036; EC 7.3.2.1]
  phnD (BRPE64_BCDS01910): ABC phosphonates transporter periplasmic ligand binding protein PhnD [K02044]
  BRPE64_BCDS01920: ABC phosphonate transporter inner membrane subunit PhnE [K02042]
  phnC (BRPE64_BCDS01900): phosphonate ABC transporter ATPase subunit [K02041; EC 7.3.2.2]
  BRPE64_ACDS10900: cationic amino acid ABC transporter periplasmic binding protein [K10013]
  BRPE64_BCDS03500: amino acid ABC transporter substrate-binding protein PAAT family [K10013]
  BRPE64_BCDS04400: cationic amino acid ABC transporter periplasmic binding protein [K10013]
  BRPE64_BCDS08790: lysine/arginine/ornithine transporter subunit [K10013]
  BRPE64_BCDS10330: amino acid ABC transporter substrate-binding protein PAAT family [K10013]
  BRPE64_BCDS13480: amino acid ABC transporter substrate-binding protein PAAT family [K10013]
  BRPE64_ECDS01700: cationic amino acid ABC transporter periplasmic binding protein [K10013]
  BRPE64_ACDS08200: polar amino acid ABC transporter inner membrane subunit [K10015]
  BRPE64_ACDS10810: amino acid ABC transporter membrane protein 2 PAAT family [K10015]
  BRPE64_ECDS01720: polar amino acid ABC transporter inner membrane subunit [K10015]
  BRPE64_ACDS08210: histidine ABC transporter permease protein HisQ [K10016]
  BRPE64_ACDS10800: histidine ABC transporter permease protein HisQ [K10016]
  BRPE64_ECDS01730: histidine ABC transporter permease protein [K10016]
  BRPE64_ACDS08190: ABC transporter related protein [K10017; EC 7.4.2.1]
  BRPE64_ACDS10820: putative arginine/ornithine ABC transporter ATP-binding protein [K10017; EC 7.4.2.1]
  BRPE64_ECDS01710: ABC transporter related [K10017; EC 7.4.2.1]
  BRPE64_ACDS20920: extracellular solute-binding protein family 3 [K10014]
  BRPE64_ACDS03210: extracellular solute-binding protein family 3 [K10001]
  BRPE64_ACDS04610: extracellular solute-binding protein family 3 [K10001]
  gltK (BRPE64_ACDS03230): polar amino acid ABC transporter inner membrane subunit [K10002]
  gltJ (BRPE64_ACDS03220): polar amino acid ABC transporter inner membrane subunit [K10003]
  BRPE64_ACDS03240: ABC transporter related [K10004; EC 7.4.2.1]
  BRPE64_ECDS01040: ABC transporter related [K10004; EC 7.4.2.1]
  BRPE64_ECDS01770: extracellular solute-binding protein family 3 [K09969]
  BRPE64_ECDS02520: extracellular solute-binding protein family 3 [K10005]
  BRPE64_ECDS02510: polar amino acid ABC transporter inner membrane subunit [K10006]
  BRPE64_ECDS02500: putative glutamate ABC transporter permease protein [K10007]
  BRPE64_ECDS02530: glutamate/aspartate transport protein [K10008; EC 7.4.2.1]
  BRPE64_ACDS16300: extracellular solute-binding protein family 3 [K02424]
  BRPE64_ACDS16310: polar amino acid ABC transporter inner membrane subunit [K10009]
  BRPE64_ACDS01510: extracellular ligand-binding receptor [K01999]
  BRPE64_ACDS05940: extracellular ligand-binding receptor [K01999]
  BRPE64_ACDS06240: ABC branched chain amino acid family transporter periplasmic ligand binding protein [K01999]
  BRPE64_ACDS17590: extracellular ligand-binding receptor [K01999]
  livK (BRPE64_ACDS27500): extracellular ligand-binding receptor [K01999]
  BRPE64_ACDS27760: extracellular ligand-binding receptor [K01999]
  BRPE64_ACDS27780: extracellular ligand-binding receptor [K01999]
  BRPE64_ACDS27820: amino acid/amide ABC transporter substrate-binding protein HAAT family [K01999]
  BRPE64_ACDS28660: amino acid/amide ABC transporter substrate-binding protein HAAT family [K01999]
  yggV (BRPE64_BCDS07990): extracellular ligand-binding receptor [K01999]
  BRPE64_BCDS10520: amino acid/amide ABC transporter substrate-binding protein HAAT family [K01999]
  BRPE64_BCDS13450: extracellular ligand-binding receptor [K01999]
  BRPE64_CCDS02440: ABC branched chain amino acid family transporter periplasmic ligand binding protein [K01999]
  BRPE64_CCDS07930: ABC-type branched-chain amino acid transport system periplasmic component [K01999]
  BRPE64_DCDS02640: extracellular ligand-binding receptor [K01999]
  BRPE64_DCDS08660: extracellular ligand-binding receptor [K01999]
  BRPE64_ECDS00100: conserved hypothetical branched-chain amino acid ABC transporter [K01999]
  BRPE64_ECDS00880: extracellular ligand-binding receptor [K01999]
  BRPE64_ACDS05950: inner-membrane translocator [K01997]
  BRPE64_ACDS18920: branched-chain amino acid ABC transporter permease protein [K01997]
  BRPE64_ACDS27750: amino acid/amide ABC transporter membrane protein 1 HAAT family [K01997]
  BRPE64_ACDS27810: ABC branched-chain amino acid family transporter inner membrane subunit [K01997]
  BRPE64_BCDS07980: inner-membrane translocator [K01997]
  BRPE64_BCDS10550: inner-membrane translocator [K01997]
  BRPE64_DCDS02650: inner-membrane translocator [K01997]
  BRPE64_ECDS00110: inner-membrane translocator [K01997]
  BRPE64_ACDS05960: branched-chain amino acid transport system permease protein [K01998]
  BRPE64_ACDS18910: inner-membrane translocator [K01998]
  BRPE64_ACDS27740: amino acid/amide ABC transporter membrane protein 2 HAAT family / amino acid/amide ABC transporter ATP-binding protein 1 HAAT family [K01995]
  BRPE64_ACDS27800: inner-membrane translocator [K01998]
  BRPE64_BCDS07970: ABC transporter related protein [K01995]
  BRPE64_DCDS02660: inner-membrane translocator [K01998]
  BRPE64_ECDS00120: putative permease component of branched-chain amino acid transport system [K01998]
  livG (BRPE64_ACDS05970): ABC transporter related [K01995]
  BRPE64_ACDS18900: ABC transporter related protein [K01995]
  BRPE64_ACDS27840: amino acid/amide ABC transporter ATP-binding protein 1 HAAT family [K01995]
  BRPE64_BCDS10540: ABC transporter related [K01995]
  BRPE64_ECDS00130: ABC transporter related [K01995]
  BRPE64_ACDS05980: ABC transporter related protein [K01996]
  BRPE64_ACDS18890: ABC transporter related protein [K01996]
  BRPE64_ACDS27730: amino acid/amide ABC transporter ATP-binding protein 2 HAAT family [K01996]
  BRPE64_ACDS27830: ABC transporter related protein [K01996]
  BRPE64_BCDS07960: ABC transporter related protein [K01996]
  BRPE64_BCDS10530: amino acid/amide ABC transporter ATP-binding protein 2 HAAT family [K01996]
  BRPE64_ECDS00140: ABC transporter related [K01996]
  BRPE64_ECDS02820: amino acid/amide ABC transporter ATP-binding protein 2 HAAT family [K01996]
  BRPE64_ACDS02190: lipoprotein [K02073]
  metQ (BRPE64_ACDS20510): lipoprotein [K02073]
  BRPE64_DCDS08810: lipoprotein [K02073]
  metI (BRPE64_ACDS20520): binding-protein-dependent transport systems inner membrane component [K02072]
  metN (BRPE64_ACDS20530): ABC transporter related protein [K02071]
  BRPE64_ACDS21110: urea ABC transporter urea binding protein [K11959]
  BRPE64_CCDS02380: urea ABC transporter substrate-binding protein [K11959]
  BRPE64_ACDS21120: urea ABC transporter permease protein UrtB [K11960]
  BRPE64_CCDS02390: inner-membrane translocator [K11960]
  BRPE64_ACDS21130: amino acid/amide ABC transporter membrane protein 2 HAAT family [K11961]
  BRPE64_CCDS02400: inner-membrane translocator [K11961]
  BRPE64_ACDS21140: urea ABC transporter ATP-binding protein UrtD [K11962]
  BRPE64_CCDS02410: ABC transporter related protein [K11962]
  BRPE64_ACDS21150: branched-chain amino acid ABC transporter ATP-binding protein putative [K11963]
  BRPE64_CCDS02420: ABC transporter related protein [K11963]
  oppA (BRPE64_BCDS08670): probable oligopeptide ABC transporter system substrate-binding protein [K15580]
  oppB (BRPE64_BCDS08660): oligopeptide transport system permease protein [K15581]
  oppC (BRPE64_BCDS08650): oligopeptide transport system permease protein [K15582]
  oppD (BRPE64_BCDS08640): oligopeptide transport system ATP-binding protein [K15583]
  BRPE64_CCDS06190: putative peptide ABC transporter ATP-binding protein [K15583]
  oppF (BRPE64_BCDS08630): oligopeptide ABC transport system ATP-binding protein OppF [K10823]
  BRPE64_CCDS06180: putative ABC transporter ATP-binding protein [K10823]
  BRPE64_ACDS01030: putative ABC peptide transporter periplasmic ligand binding protein [K12368]
  BRPE64_ACDS26840: extracellular solute-binding protein family 5 [K12368]
  BRPE64_DCDS01890: extracellular solute-binding protein family 5 [K12368]
  dppB (BRPE64_ACDS26830): binding-protein-dependent transport systems inner membrane component [K12369]
  dppC (BRPE64_ACDS26820): binding-protein-dependent transport systems inner membrane component [K12370]
  dppD (BRPE64_ACDS26810): peptide ABC transporter ATP-binding protein [K12371]
  dppF (BRPE64_ACDS26800): oligopeptide/dipeptide ABC transporter ATPase subunit [K12372]
  BRPE64_BCDS03960: ABC peptide transporter periplasmic ligand binding protein [K13889]
  BRPE64_BCDS03970: binding-protein-dependent transport systems inner membrane component [K13890]
  BRPE64_BCDS03980: binding-protein-dependent transport systems inner membrane component [K13891]
  BRPE64_BCDS03950: ABC transporter related [K13892]
  BRPE64_ACDS17660: extracellular solute-binding protein family 5 [K13893]
